Pathway: Pentose phosphate pathway - Neisseria zalophi
KEGG pathway nzl00030
Organism: Neisseria zalophi (Prokaryotes > Bacteria > Betaproteobacteria > Neisseria)
Projected from a reference pathway through KEGG orthologs, so not all of it need apply to this organism.
Only part of this genome's gene assignments is listed here.
Class: Metabolism > Carbohydrate metabolism

Pentose phosphate pathway (Pentose phosphate cycle) (module M00004, complete in this genome)
Step 1: beta-D-Glucose 6-phosphate => D-Glucono-1,5-lactone 6-phosphate. beta-D-Glucose 6-phosphate + NADP+ <=> D-Glucono-1,5-lactone 6-phosphate + NADPH + H+ (R02736, EC 1.1.1.363, 1.1.1.49). Catalysed by glucose-6-phosphate 1-dehydrogenase: zwf (D0T92_08320). Alternatively: beta-D-Glucose 6-phosphate + NAD+ <=> D-Glucono-1,5-lactone 6-phosphate + NADH + H+ (R10907, EC 1.1.1.363). Catalysed by glucose-6-phosphate 1-dehydrogenase: zwf.
Step 2: D-Glucono-1,5-lactone 6-phosphate => 6-Phospho-D-gluconate. D-Glucono-1,5-lactone 6-phosphate + H2O <=> 6-Phospho-D-gluconate (R02035, EC 3.1.1.31). Catalysed by 6-phosphogluconolactonase: pgl (D0T92_08315).
Step 3: 6-Phospho-D-gluconate => D-Ribulose 5-phosphate. 6-Phospho-D-gluconate + NADP+ <=> D-Ribulose 5-phosphate + CO2 + NADPH + H+ (R01528, EC 1.1.1.44). Catalysed by 6-phosphogluconate dehydrogenase: gnd (D0T92_01255). Alternatively: 6-Phospho-D-gluconate + NAD+ <=> D-Ribulose 5-phosphate + CO2 + NADH + H+ (R10221, EC 1.1.1.343). Catalysed by 6-phosphogluconate dehydrogenase: gnd.
Step 4: D-Ribulose 5-phosphate <=> D-Xylulose 5-phosphate (R01529, EC 5.1.3.1). Catalysed by ribulose-phosphate 3-epimerase: D0T92_05855.
Step 5: From the product of step 3: D-Ribulose 5-phosphate <=> D-Ribose 5-phosphate. D-Ribose 5-phosphate <=> D-Ribulose 5-phosphate (R01056, EC 5.3.1.6). Catalysed by ribose 5-phosphate isomerase A: rpiA (D0T92_08540).
Step 6: D-Ribose 5-phosphate + D-Xylulose 5-phosphate <=> Sedoheptulose 7-phosphate + D-Glyceraldehyde 3-phosphate. Sedoheptulose 7-phosphate + D-Glyceraldehyde 3-phosphate <=> D-Ribose 5-phosphate + D-Xylulose 5-phosphate (R01641, EC 2.2.1.1). Catalysed by transketolase: tkt (D0T92_08055).
Step 7: Sedoheptulose 7-phosphate + D-Glyceraldehyde 3-phosphate <=> D-Erythrose 4-phosphate + D-Fructose 6-phosphate (R08575, EC 2.2.1.2). Catalysed by transaldolase: tal (D0T92_00005).
Step 8: D-Erythrose 4-phosphate + D-Xylulose 5-phosphate <=> D-Fructose 6-phosphate + D-Glyceraldehyde 3-phosphate. D-Fructose 6-phosphate + D-Glyceraldehyde 3-phosphate <=> D-Erythrose 4-phosphate + D-Xylulose 5-phosphate (R01067, EC 2.2.1.1). Catalysed by transketolase: tkt.
Step 9: D-Fructose 6-phosphate <=> alpha-D-Glucose 6-phosphate. alpha-D-Glucose 6-phosphate <=> D-Fructose 6-phosphate (R13199, EC 5.3.1.9). Catalysed by glucose-6-phosphate isomerase: D0T92_00315, D0T92_08300.
Step 10: alpha-D-Glucose 6-phosphate <=> beta-D-Glucose 6-phosphate (R02739, EC 5.3.1.9). Catalysed by glucose-6-phosphate isomerase: D0T92_00315, D0T92_08300.

Entner-Doudoroff pathway, glucose-6P => glyceraldehyde-3P + pyruvate (module M00008, complete in this genome)
Step 1: beta-D-Glucose 6-phosphate => D-Glucono-1,5-lactone 6-phosphate. Reaction R02736 (zwf), as in step 1 of module M00004.
Step 2: D-Glucono-1,5-lactone 6-phosphate => 6-Phospho-D-gluconate. Reaction R02035 (pgl), as in step 2 of module M00004.
Step 3: 6-Phospho-D-gluconate => 2-Dehydro-3-deoxy-6-phospho-D-gluconate. 6-Phospho-D-gluconate <=> 2-Dehydro-3-deoxy-6-phospho-D-gluconate + H2O (R02036, EC 4.2.1.12). Catalysed by phosphogluconate dehydratase: edd (D0T92_08325).
Step 4: 2-Dehydro-3-deoxy-6-phospho-D-gluconate <=> D-Glyceraldehyde 3-phosphate + Pyruvate (R05605, EC 4.1.2.14). Catalysed by 2-dehydro-3-deoxyphosphogluconate aldolase / (4S)-4-hydroxy-2-oxoglutarate aldolase: D0T92_08330.

Further reactions
- D-Fructose 1,6-bisphosphate <=> D-Glyceraldehyde 3-phosphate. D-Fructose 1,6-bisphosphate <=> Glycerone phosphate + D-Glyceraldehyde 3-phosphate (R01068, EC 4.1.2.13). Catalysed by fructose-bisphosphate aldolase, class II: D0T92_04775.
- D-Ribose 5-phosphate <=> 5-Phospho-alpha-D-ribose 1-diphosphate. ATP + D-Ribose 5-phosphate <=> AMP + 5-Phospho-alpha-D-ribose 1-diphosphate (R01049, EC 2.7.6.1). Catalysed by ribose-phosphate pyrophosphokinase: D0T92_04410.
- D-Fructose 1,6-bisphosphate => D-Fructose 6-phosphate. D-Fructose 1,6-bisphosphate + H2O <=> D-Fructose 6-phosphate + Orthophosphate (R00762, EC 3.1.3.11). Catalysed by fructose-1,6-bisphosphatase I: D0T92_06650.
- alpha-D-Glucose 6-phosphate <=> beta-D-Fructose 6-phosphate (R02740, EC 5.3.1.9). Catalysed by glucose-6-phosphate isomerase: D0T92_00315, D0T92_08300.
- D-Gluconic acid => 6-Phospho-D-gluconate. ATP + D-Gluconic acid <=> ADP + 6-Phospho-D-gluconate (R01737, EC 2.7.1.12). Catalysed by gluconokinase: D0T92_10925.
- D-Gluconic acid => 2-Keto-D-gluconic acid. D-Gluconic acid + FAD <=> 2-Keto-D-gluconic acid + FADH2 (R01741, EC 1.1.99.3). Catalysed by gluconate 2-dehydrogenase (acceptor) , cytochrome c subunit: D0T92_01505.
- D-Ribose <=> D-Ribose 5-phosphate. ATP + D-Ribose <=> ADP + D-Ribose 5-phosphate (R01051, EC 2.7.1.15). Catalysed by ribokinase: rbsK (D0T92_09775).
- alpha-D-Ribose 1-phosphate <=> D-Ribose 5-phosphate (R01057, EC 5.4.2.2). Catalysed by phosphomannomutase / phosphoglucomutase: D0T92_08365.
- 2-Amino-2-deoxy-D-gluconate => 2-Dehydro-3-deoxy-D-gluconate. 2-Amino-2-deoxy-D-gluconate <=> 2-Dehydro-3-deoxy-D-gluconate + Ammonia (R01544, EC 4.3.1.9). Catalysed by glucosaminate ammonia-lyase: trxB (D0T92_06925).
- Deoxyribose <=> 2-Deoxy-D-ribose 5-phosphate. 2-Deoxy-D-ribose 5-phosphate + ADP <=> Deoxyribose + ATP (R02750, EC 2.7.1.15). Catalysed by ribokinase: rbsK.

Modules complete in this genome
- Pentose phosphate pathway (Pentose phosphate cycle) (M00004)
- PRPP biosynthesis, ribose-5P => PRPP (M00005)
- Pentose phosphate pathway, oxidative phase, glucose-6P => ribulose-5P (M00006)
- Pentose phosphate pathway, non-oxidative phase, fructose-6P => ribose-5P (M00007)
- Entner-Doudoroff pathway, glucose-6P => glyceraldehyde-3P + pyruvate (M00008)
